Chorismate biosynthesis in Sphingobacterium paucimobilis HER1398

Class: Metabolic intermediate biosynthesis. Proteins placed by automatic annotation (unreviewed entries).

Sub-pathway: chorismate from D-erythrose 4-phosphate and phosphoenolpyruvate
Step 3 of 7: 3-dehydroquinate dehydratase (EC 4.2.1.10). Genes: aroQ (M472_12695, U2HD13)
  3-dehydroquinate = 3-dehydroshikimate + H2O [RHEA:21096]
Step 5 of 7: shikimate kinase (EC 2.7.1.71). Genes: aroK (M472_17455, U2HZ72)
  shikimate + ATP = 3-phosphoshikimate + ADP + H(+) [RHEA:13121]
Step 6 of 7: 3-phosphoshikimate 1-carboxyvinyltransferase (EC 2.5.1.19). Genes: aroA (M472_14570, U2HXK4)
  3-phosphoshikimate + phosphoenolpyruvate = 5-O-(1-carboxyvinyl)-3-phosphoshikimate + phosphate [RHEA:21256]
Step 7 of 7: chorismate synthase (EC 4.2.3.5). Genes: aroC (M472_14575, U2HE01)
  5-O-(1-carboxyvinyl)-3-phosphoshikimate = chorismate + phosphate [RHEA:21020]
